DNA strand Elongation

Organism: Helianthus annuus
Source: Plant Reactome R-HAN-9675823; GO: DNA strand elongation involved in DNA replication (GO:0006271)

Inferred computationally, by protein orthology, from the curated rice pathway; names of forms and residue numbers follow that pathway's proteins.

Parent pathway: Synthesis of DNA
Sub-pathways:
- Lagging strand synthesis
- Leading strand synthesis

Genes (sub-pathways included) (19): HanXRQr2_Chr11g0471881, HanXRQr2_Chr12g0543171, LOC110864373, LOC110865175, LOC110868430, LOC110872711, LOC110889516, LOC110893725, LOC110893929, LOC110894875, LOC110895784, LOC110897600, LOC110903948, LOC110904380, LOC110908436, LOC110912907, LOC110918467, LOC110921504, LOC110922378